Organism: Spirodela polyrhiza
Source: MapMan bin assignment (PLAZA 5.0)

Genes assigned to this bin (2):
- Spipo0G0003100
- Spipo7G0035300

MapMan bin: External stimuli response > light > UV-A/blue light > cryptochrome-mediated photoperception > cryptochrome-signalling inhibitor (BIC)
Identifier: 26.1.2.1.3
Parent bin: External stimuli response > light > UV-A/blue light > cryptochrome-mediated photoperception
